Siroheme biosynthesis in Polaribacter porphyrae

Class: Porphyrin-containing compound metabolism. Proteins placed by automatic annotation (unreviewed entries).

Sub-pathway: sirohydrochlorin from precorrin-2
Step 1 of 1: precorrin-2 dehydrogenase (EC 1.3.1.76). Genes: BTO18_09630 (A0A2S7WPN2)
  precorrin-2 + NAD(+) = sirohydrochlorin + NADH + 2 H(+) [RHEA:15613]
